Phosphatidylcholine biosynthesis in Drosophila persimilis

Class: Phospholipid metabolism. Proteins placed by automatic annotation (unreviewed entries).

Other members. Genes: Dper\GL24809 (Dper_GL24809, B4GS46), Dper\GL24808 (Dper_GL24808, B4GS47), Dper\GL24617 (Dper_GL24617, B4H5U9)
